Oxidative phosphorylation in Microbacterium hatanonis

Class: Energy metabolism. Proteins placed by automatic annotation (unreviewed entries).

Member: cytochrome-c oxidase (EC 7.1.1.9). Genes: ctaD (FVP77_04540, A0A5C8I3E1)
  4 Fe(II)-[cytochrome c] + O2 + 8 H(+)(in) = 4 Fe(III)-[cytochrome c] + 2 H2O + 4 H(+)(out) [RHEA:11436]
